Aminoacyl-tRNA synthetases in Methylotenera versatilis 301

Genome GCF_000093025.1 (Betaproteobacteria); 22 of 26 orthologous groups present.

- AlaS, Alanyl-tRNA synthetase (COG0013; EC 6.1.1.7): M301_RS11035 (WP_013148863.1, 901 aa)
- ArgS, Arginyl-tRNA synthetase (COG0018; EC 6.1.1.19): M301_RS13970 (WP_013149430.1, 551 aa)
- AspS, Aspartyl-tRNA synthetase (COG0173; EC 6.1.1.12): M301_RS12795 (WP_013149207.1, 594 aa)
- CysS, Cysteinyl-tRNA synthetase (COG0215; EC 6.1.1.16): M301_RS02670 (WP_013147217.1, 469 aa)
- GatA, Asp-tRNAAsn/Glu-tRNAGln amidotransferase A subunit or related amidase (COG0154; EC 6.3.5.7): M301_RS11180 (WP_013148890.1, 457 aa), M301_RS13095 (WP_013149263.1, 499 aa)
- GatB, Asp-tRNAAsn/Glu-tRNAGln amidotransferase B subunit (COG0064): M301_RS13090 (WP_013149262.1, 481 aa)
- GatC, Asp-tRNAAsn/Glu-tRNAGln amidotransferase C subunit (COG0721): M301_RS13100 (WP_013149264.1, 104 aa)
- GlyS, Glycyl-tRNA synthetase beta subunit (COG0751; EC 6.1.1.14): M301_RS10830 (WP_013148821.1, 706 aa)
- GlyQ, Glycyl-tRNA synthetase alpha subunit (COG0752; EC 6.1.1.14): M301_RS10820 (WP_013148819.1, 307 aa)
- HisS, Histidyl-tRNA synthetase (COG0124; EC 6.1.1.21): M301_RS04745 (WP_041359828.1, 428 aa)
- IleS, Isoleucyl-tRNA synthetase (COG0060; EC 6.1.1.5): M301_RS02780 (WP_013147239.1, 939 aa)
- LeuS, Leucyl-tRNA synthetase (COG0495; EC 6.1.1.4): M301_RS03035 (WP_013147290.1, 836 aa)
- LysU, Lysyl-tRNA synthetase (class II) (COG1190; EC 6.1.1.6): M301_RS10035 (WP_013148664.1, 514 aa)
- MetG, Methionyl-tRNA synthetase (COG0143; EC 6.1.1.10): M301_RS08270 (WP_013148312.1, 686 aa)
- PheS, Phenylalanyl-tRNA synthetase alpha subunit (COG0016; EC 6.1.1.20): M301_RS08895 (WP_013148438.1, 332 aa)
- PheT, Phenylalanyl-tRNA synthetase beta subunit (COG0072; EC 6.1.1.20): M301_RS08890 (WP_013148437.1, 784 aa)
- ProS, Prolyl-tRNA synthetase (COG0442; EC 6.1.1.15): M301_RS11570 (WP_013148968.1, 573 aa)
- SerS, Seryl-tRNA synthetase (COG0172; EC 6.1.1.11): M301_RS08000 (WP_013148260.1, 426 aa)
- TrpS, Tryptophanyl-tRNA synthetase (COG0180; EC 6.1.1.2): M301_RS04220 (WP_013147517.1, 400 aa)
- TyrS, Tyrosyl-tRNA synthetase (COG0162; EC 6.1.1.1): M301_RS00515 (WP_013146810.1, 404 aa)
- ThrS, Threonyl-tRNA synthetase (COG0441; EC 6.1.1.3): M301_RS08915 (WP_013148442.1, 635 aa)
- ValS, Valyl-tRNA synthetase (COG0525; EC 6.1.1.9): M301_RS00835 (WP_041359587.1, 941 aa)
Not found in this genome: AsnS (COG0017), GRS1 (COG0423), LysS (COG1384), SepRS (COG2024)
